One subsystem of AGORA2 Propionibacterium namnetense SK182B JCVI, a genome-scale metabolic model of Propionibacterium namnetense SK182B JCVI, version 2.01: 11 reactions and 17 genes.
Reactions are grouped by the subsystem they have in other AGORA2 strains.

1. Glycine oxidase, EC 1.4.3.19
   Glycine + O2 => Hydrogen peroxide + Iminoglycine  (cytoplasm)
   Genes: 1051006.4.1515.peg
   MetaNetX MNXR94114

2. Thiazole synthase
   1-deoxy-D-xylulose 5-phosphate + Iminoglycine + Thiocarboxy-[ThiS protein] <=> 2-[(2R,5Z)-2-Carboxy-4-methylthiazol-5(2H)-ylidene]ethyl phosphate + 2 H2O + H+ + [ThiS protein]  (cytoplasm)
   Genes: 1051006.4.1513.peg

3. Glycine oxidase, EC 1.4.3.19, 1.4.3.3
   Glycine + H2O + O2 => glyoxylate + Hydrogen peroxide + Ammonium  (cytoplasm)
   Genes: HMPREF1162_RS07430

4. hydroxyethylthiazole kinase, EC 2.7.1.50
   4-Methyl-5-(2-hydroxyethyl)-thiazole + ATP => 4-Methyl-5-(2-phosphoethyl)-thiazole + ADP + H+  (cytoplasm)
   Genes: HMPREF1162_RS10205 or HMPREF1162_RS03045
   MetaNetX MNXR2946

5. thiamine-phosphate diphosphorylase, EC 2.5.1.3
   2-Methyl-4-amino-5-hydroxymethylpyrimidine diphosphate + 4-Methyl-5-(2-phosphoethyl)-thiazole + H+ => Diphosphate + Thiamin monophosphate  (cytoplasm)
   Genes: HMPREF1162_RS03040 or HMPREF1162_RS10210
   MetaNetX MNXR55960

6. thiamine-phosphate kinase, EC 2.7.4.16
   ATP + Thiamin monophosphate => ADP + Thiamine diphosphate  (cytoplasm)
   Genes: HMPREF1162_RS00830

7. Thiamine-phosphate diphosphorylase
   2-Methyl-4-amino-5-hydroxymethylpyrimidine diphosphate + 4-Methyl-5-[2-(phosphonooxy)ethyl]-1,3-thiazole-2-carboxylate + 2 H+ <=> CO2 + Diphosphate + Thiamin monophosphate  (cytoplasm)
   Genes: 1051006.4.2092_5.peg or 1051006.4.622_5.peg

8. hydroxymethylpyrimidine kinase (ATP), EC 2.7.1.49
   4-Amino-5-hydroxymethyl-2-methylpyrimidine + ATP => 4-Amino-2-methyl-5-phosphomethylpyrimidine + ADP + H+  (cytoplasm)
   Genes: HMPREF1162_RS10200
   MetaNetX MNXR2985

9. phosphomethylpyrimidine kinase, EC 2.7.4.7
   4-Amino-2-methyl-5-phosphomethylpyrimidine + ATP => 2-Methyl-4-amino-5-hydroxymethylpyrimidine diphosphate + ADP  (cytoplasm)
   Genes: 1051006.4.1003_18.peg or 1051006.4.2089_18.peg
   MetaNetX MNXR69768

10. thiazole phosphate synthesis
   ATP + L-cysteine + 1-deoxy-D-xylulose 5-phosphate + L-tyrosine => 4-Hydroxy-benzyl alcohol + 4-Methyl-5-(2-phosphoethyl)-thiazole + L-alanine + AMP + CO2 + H2O + H+ + Diphosphate  (cytoplasm)
   Genes: unknown gene and (HMPREF1162_RS07415 or HMPREF1162_RS05455) and HMPREF1162_RS01945 and unknown gene and HMPREF1162_RS07420 and unknown gene
   MetaNetX MNXR69971

11. Thiamin Pyrophosphokinase (Ec 2.7.6.2)
   ATP + Thiamin => AMP + H+ + Thiamine diphosphate  (cytoplasm)
   KEGG R00619; MetaNetX MNXR104886

Subsystem: Thiamine metabolism